# Basal transcription factors - Lodderomyces elongisporus
KEGG pathway lel03022
Organism: Lodderomyces elongisporus (Eukaryotes > Fungi > Ascomycetes > Pichiomycetes)
Genes are placed on KEGG's reference pathway by orthology. The organism may not use every step.
Class: Genetic Information Processing > Transcription

[Genes]
* TOA1 (PVL30_004109): transcription factor IIA subunit alpha [K03122]
* toa2 (PVL30_004057): Transcription initiation factor IIA subunit 2 [K03123]
* SUA7 (PVL30_001526): transcription initiation factor IIB [K03124]
* TBP1 (PVL30_001028): TATA-binding protein [K03120]
* PVL30_000842: uncharacterized protein [K23358; EC 2.3.1.48]
* PVL30_000571: uncharacterized protein [K03132]
* PVL30_003171: uncharacterized protein [K14649]
* PVL30_000276: uncharacterized protein [K14650]
* PVL30_000151: uncharacterized protein [K03134]
* TAF5 (PVL30_002663): Transcription initiation factor TFIID subunit 5 [K03130]
* taf6 (PVL30_003820): histone H4-like TAF Taf6, SAGA complex subunit [K03131]
* TAF9 (PVL30_004690): Transcription initiation factor TFIID subunit 9 [K03133]
* tfg3 (PVL30_000997): transcription factor TFIIF complex subunit Tfg3 [K03140]
* TAF11 (PVL30_002571): transcription initiation factor TFIID subunit 11 [K03135]
* PVL30_005322: uncharacterized protein [K03127]
* PVL30_003116: uncharacterized protein [K14651]
* PVL30_000404: uncharacterized protein [K03136]
* tfa2 (PVL30_000526): transcription factor TFIIE beta subunit, TFIIEB, Tfa2 [K03137]
* TFG1 (PVL30_003941): transcription factor IIF subunit tfg1 [K03138]
* PVL30_001155: uncharacterized protein [K03139; EC 5.6.2.-]
* TFB1 (PVL30_004297): RNA polymerase II transcription factor B subunit 1 [K03141]
* PVL30_001097: uncharacterized protein [K03142]
* TFB4 (PVL30_005445): RNA polymerase II transcription factor B subunit 4 [K03143]
* TFB2 (PVL30_002778): RNA polymerase II transcription factor B 52 kDa subunit [K03144]
* SSL2 (PVL30_000113): DNA repair helicase RAD25 [K10843; EC 5.6.2.4]
* RAD3 (PVL30_003159): TFIIH/NER complex ATP-dependent 5'-3' DNA helicase subunit [K10844; EC 5.6.2.3]
* TFB5 (PVL30_002998): TFIIH complex subunit tfb5 [K10845]
* KIN28 (PVL30_000586): TFIIH complex serine/threonine-protein kinase subunit kin28 [K02202; EC 2.7.11.22, 2.7.11.23]
* TFB3 (PVL30_004563): TFIIH/NER complex subunit [K10842]
* PVL30_001559: uncharacterized protein [K06634]
